Organism: Streptomyces griseoflavus Tu4000. Proteins placed by automatic annotation (unreviewed entries).

Sub-pathway: (S)-dihydroorotate from bicarbonate
Step 1 of 3: carbamoyl-phosphate synthase (glutamine-hydrolyzing) (EC 6.3.5.5); glutaminase (EC 3.5.1.2). Genes: carA (SSRG_05255, D9XUV5)
  hydrogencarbonate + L-glutamine + 2 ATP + H2O = carbamoyl phosphate + L-glutamate + 2 ADP + phosphate + 2 H(+) [RHEA:18633]
  L-glutamine + H2O = L-glutamate + NH4(+) [RHEA:15889]
Step 1 of 3: carbamoyl-phosphate synthase (glutamine-hydrolyzing) (EC 6.3.5.5); carbamoyl-phosphate synthase (ammonia) (EC 6.3.4.16). Genes: carB (SSRG_05256, D9XUV6)
  hydrogencarbonate + L-glutamine + 2 ATP + H2O = carbamoyl phosphate + L-glutamate + 2 ADP + phosphate + 2 H(+) [RHEA:18633]
  hydrogencarbonate + NH4(+) + 2 ATP = carbamoyl phosphate + 2 ADP + phosphate + 2 H(+) [RHEA:18029]
Step 2 of 3: aspartate carbamoyltransferase (EC 2.1.3.2). Genes: pyrB (SSRG_05252, D9XUV2)
  carbamoyl phosphate + L-aspartate = N-carbamoyl-L-aspartate + phosphate + H(+) [RHEA:20013]
Step 3 of 3: dihydroorotase (EC 3.5.2.3). Genes: pyrC (SSRG_05253, D9XUV3)
  (S)-dihydroorotate + H2O = N-carbamoyl-L-aspartate + H(+) [RHEA:24296]

Sub-pathway: orotate from (S)-dihydroorotate (quinone route)
Step 1 of 1: dihydroorotate dehydrogenase (quinone) (EC 1.3.5.2). Genes: pyrD (SSRG_05257, D9XUV7)
  (S)-dihydroorotate + a quinone = orotate + a quinol [RHEA:30187]

Sub-pathway: UMP from orotate
Step 1 of 2: orotate phosphoribosyltransferase (EC 2.4.2.10). Genes: pyrE (SSRG_03007, D9XJV7)
  orotidine 5'-phosphate + diphosphate = orotate + 5-phospho-alpha-D-ribose 1-diphosphate [RHEA:10380]
Step 2 of 2: orotidine-5'-phosphate decarboxylase (EC 4.1.1.23). Genes: pyrF (SSRG_05258, D9XUV8)
  orotidine 5'-phosphate + H(+) = UMP + CO2 [RHEA:11596]

Pathway: UMP biosynthesis via de novo pathway (pyrimidine metabolism) in Streptomyces griseoflavus Tu4000.
